Pathway: Mismatch repair - Corynebacterium pyruviciproducens
KEGG pathway cpyr03430
Organism: Corynebacterium pyruviciproducens (Prokaryotes > Bacteria > Actinomycetota > Corynebacterium)
Projected from a reference pathway through KEGG orthologs, so not all of it need apply to this organism.
Class: Genetic Information Processing > Replication and repair

## Genes
  pcrA (CYJ47_08580): DNA helicase PcrA [K03657; EC 5.6.2.4]
  CYJ47_09095: ATP-dependent DNA helicase UvrD2 [K03657; EC 5.6.2.4]
  CYJ47_09110: UvrD-helicase domain-containing protein [K03657; EC 5.6.2.4]
  xseA (CYJ47_08140): exodeoxyribonuclease VII large subunit [K03601; EC 3.1.11.6]
  CYJ47_08145: exodeoxyribonuclease VII small subunit [K03602; EC 3.1.11.6]
  CYJ47_02850: single-stranded DNA-binding protein [K03111]
  CYJ47_13170: single-stranded DNA-binding protein [K03111]
  dnaE (CYJ47_04280): DNA polymerase III subunit alpha [K02337; EC 2.7.7.7]
  dnaN (CYJ47_12830): DNA polymerase III subunit beta [K02338; EC 2.7.7.7]
  CYJ47_11415: DNA polymerase III subunit gamma and tau [K02343; EC 2.7.7.7]
  holA (CYJ47_03275): DNA polymerase III subunit delta [K02340; EC 2.7.7.7]
  CYJ47_10885: DNA polymerase III subunit delta' [K02341; EC 2.7.7.7]
  CYJ47_04370: exonuclease domain-containing protein [K02342; EC 2.7.7.7]
  CYJ47_07430: 3'-5' exonuclease [K02342; EC 2.7.7.7]
  CYJ47_11385: DNA polymerase III subunit epsilon [K02342; EC 2.7.7.7]
  ligA (CYJ47_07425): NAD-dependent DNA ligase LigA [K01972; EC 6.5.1.2]
